Organism: Protomyces lactucae-debilis. Proteins placed by automatic annotation (unreviewed entries).

Sub-pathway: L-histidine from 5-phospho-alpha-D-ribose 1-diphosphate
Step 1 of 9: ATP phosphoribosyltransferase (EC 2.4.2.17). Genes: BCR37DRAFT_381338 (A0A1Y2F8Z0)
  1-(5-phospho-beta-D-ribosyl)-ATP + diphosphate = 5-phospho-alpha-D-ribose 1-diphosphate + ATP [RHEA:18473]
Step 3 of 9: phosphoribosyl-AMP cyclohydrolase (EC 3.5.4.19); phosphoribosyl-ATP diphosphatase (EC 3.6.1.31); histidinol dehydrogenase (EC 1.1.1.23). Genes: BCR37DRAFT_382495 (A0A1Y2F414)
  1-(5-phospho-beta-D-ribosyl)-5'-AMP + H2O = 1-(5-phospho-beta-D-ribosyl)-5-[(5-phospho-beta-D-ribosylamino)methylideneamino]imidazole-4-carboxamide [RHEA:20049]
  1-(5-phospho-beta-D-ribosyl)-ATP + H2O = 1-(5-phospho-beta-D-ribosyl)-5'-AMP + diphosphate + H(+) [RHEA:22828]
  L-histidinol + 2 NAD(+) + H2O = L-histidine + 2 NADH + 3 H(+) [RHEA:20641]
Step 4 of 9: 1-(5-phosphoribosyl)-5-[(5-phosphoribosylamino)methylideneamino]imidazole-4-carboxamide isomerase (EC 5.3.1.16). Genes: BCR37DRAFT_126354 (A0A1Y2FSA1)
  1-(5-phospho-beta-D-ribosyl)-5-[(5-phospho-beta-D-ribosylamino)methylideneamino]imidazole-4-carboxamide = 5-[(5-phospho-1-deoxy-D-ribulos-1-ylimino)methylamino]-1-(5-phospho-beta-D-ribosyl)imidazole-4-carboxamide [RHEA:15469]
Step 5 of 9: imidazole glycerol-phosphate synthase (EC 4.3.2.10); glutaminase (EC 3.5.1.2). Genes: BCR37DRAFT_378355 (A0A1Y2FK56)
  5-[(5-phospho-1-deoxy-D-ribulos-1-ylimino)methylamino]-1-(5-phospho-beta-D-ribosyl)imidazole-4-carboxamide + L-glutamine = D-erythro-1-(imidazol-4-yl)glycerol 3-phosphate + 5-amino-1-(5-phospho-beta-D-ribosyl)imidazole-4-carboxamide + L-glutamate + H(+) [RHEA:24793]
  L-glutamine + H2O = L-glutamate + NH4(+) [RHEA:15889]
Step 6 of 9: imidazoleglycerol-phosphate dehydratase (EC 4.2.1.19). Genes: BCR37DRAFT_378135 (A0A1Y2FP26)
  D-erythro-1-(imidazol-4-yl)glycerol 3-phosphate = 3-(imidazol-4-yl)-2-oxopropyl phosphate + H2O [RHEA:11040]
Step 8 of 9: histidinol-phosphatase (EC 3.1.3.15). Genes: BCR37DRAFT_349532 (A0A1Y2F7R5)
  L-histidinol phosphate + H2O = L-histidinol + phosphate [RHEA:14465]

Pathway: L-histidine biosynthesis (amino-acid biosynthesis) in Protomyces lactucae-debilis.
